A KEGG organism pathway
Organism: Camelus dromedarius (Arabian camel) (Eukaryotes > Animals > Mammals > Artiodactyla)
The steps and any description are KEGG's general ones. This genome's genes are matched to them by orthology.

Interactions and regulation (reference wiring, genes placed by orthology):
* 105102978 [IGH]/116151844 [IGH]/116153639 [IGH] activates the complex of MS4A2 + FCER1A + FCER1G.
* INPP5D inhibits Phosphatidylinositol-3,4,5-trisphosphate.
* Phosphatidylinositol-3,4,5-trisphosphate binds PLCG1/PLCG2.
* PLCG1/PLCG2 activates D-myo-Inositol 1,4,5-trisphosphate.
* LYN activates MS4A2, FCER1G, BTK and SYK/105105766 [SYK]/116149854 [SYK] by phosphorylation.
* LYN inhibits FYN.
* BTK activates PLCG1/PLCG2 by phosphorylation.
* FYN activates GAB2 by phosphorylation.
* GAB2 activates PIK3CA group (PIK3CA, PIK3CB, PIK3CD, PIK3R1, PIK3R3, PIK3R2).
* PIK3CA group activates PDPK1 and RAC2/RAC3.
* PDPK1 activates AKT2/AKT3/AKT1.
* RAC2/RAC3 activates MAP2K4/MAP2K7 and MAP2K3/MAP2K6.
* MAP2K3/MAP2K6 activates MAPK11 group (MAPK11, MAPK12, MAPK13, MAPK14).
* MAP2K4/MAP2K7 activates MAPK10/MAPK8/MAPK9.
* SYK/105105766 [SYK]/116149854 [SYK] activates PLCG1/PLCG2, PIK3CA group, LCP2, VAV3/VAV1/VAV2 and LAT by phosphorylation.
* SYK/105105766 [SYK]/116149854 [SYK] activates GAB2.
* SYK/105105766 [SYK]/116149854 [SYK] binds FCER1G.
* LCP2 activates PLCG1/PLCG2 and VAV3/VAV1/VAV2.
* VAV3/VAV1/VAV2 activates RAC2/RAC3.
* LAT activates GRB2.
* GRB2 activates SOS2/SOS1.
* SOS2/SOS1 activates HRAS/KRAS/NRAS.
* HRAS/KRAS/NRAS activates RAF1.
* RAF1 activates MAP2K1/MAP2K2.
* MAP2K1/MAP2K2 activates MAPK1/MAPK3 by phosphorylation.
* MAPK1/MAPK3 activates PLA2G4B group (PLA2G4B, PLA2G4A, PLA2G4E, PLA2G4F, PLA2G4D).
* PLA2G4B group activates Arachidonate.
* 105102978 [IGH]/116151844 [IGH]/116153639 [IGH] activates the complex of FCER1G + MS4A2 + FCER1A.

Genes:
* ALOX5 (105093424): arachidonate 5-lipoxygenase isoform X1 [K00461; EC 1.13.11.34]
* PIK3CA (105085928): phosphatidylinositol 4,5-bisphosphate 3-kinase catalytic subunit alpha isoform [K00922; EC 2.7.1.153]
* PIK3CB (105086305): phosphatidylinositol 4,5-bisphosphate 3-kinase catalytic subunit beta isoform [K00922; EC 2.7.1.153]
* PIK3CD (105107003): phosphatidylinositol 4,5-bisphosphate 3-kinase catalytic subunit delta isoform [K00922; EC 2.7.1.153]
* PLCG1 (105085024): 1-phosphatidylinositol 4,5-bisphosphate phosphodiesterase gamma-1 isoform X1 [K01116; EC 3.1.4.11]
* PIK3R1 (105084758): phosphatidylinositol 3-kinase regulatory subunit alpha isoform X1 [K02649]
* PIK3R3 (105092913): phosphatidylinositol 3-kinase regulatory subunit gamma isoform X2 [K02649]
* PIK3R2 (105101867): phosphatidylinositol 3-kinase regulatory subunit beta isoform X1 [K02649]
* PRKCA (105092299): protein kinase C alpha type isoform X1 [K02677; EC 2.7.11.13]
* HRAS (105105427): GTPase HRas isoform X1 [K02833]
* INPP5D (105105239): phosphatidylinositol 3,4,5-trisphosphate 5-phosphatase 1 isoform X1 [K03084; EC 3.1.3.86]
* SOS2 (105091467): LOW QUALITY PROTEIN: son of sevenless homolog 2 [K03099]
* SOS1 (105103654): son of sevenless homolog 1 isoform X1 [K03099]
* TNF (105087473): tumor necrosis factor [K03156]
* GRB2 (105104642): growth factor receptor-bound protein 2 [K04364]
* RAF1 (105093099): RAF proto-oncogene serine/threonine-protein kinase isoform X1 [K04366; EC 2.7.11.1]
* MAP2K1 (105093267): dual specificity mitogen-activated protein kinase kinase 1 [K04368; EC 2.7.12.2]
* MAP2K2 (105105302): dual specificity mitogen-activated protein kinase kinase 2 isoform X1 [K04369; EC 2.7.12.2]
* MAPK1 (105095214): mitogen-activated protein kinase 1 [K04371; EC 2.7.11.24]
* MAPK3 (105102769): mitogen-activated protein kinase 3 [K04371; EC 2.7.11.24]
* MAP2K4 (105095916): dual specificity mitogen-activated protein kinase kinase 4 isoform X1 [K04430; EC 2.7.12.2]
* MAP2K7 (105087572): dual specificity mitogen-activated protein kinase kinase 7 isoform X1 [K04431; EC 2.7.12.2]
* MAP2K3 (105100607): dual specificity mitogen-activated protein kinase kinase 3 isoform X2 [K04432; EC 2.7.12.2]
* MAP2K6 (105085694): dual specificity mitogen-activated protein kinase kinase 6 [K04433; EC 2.7.12.2]
* MAPK10 (105091591): mitogen-activated protein kinase 10 isoform X4 [K04440; EC 2.7.11.24]
* MAPK8 (105094659): mitogen-activated protein kinase 8 isoform X1 [K04440; EC 2.7.11.24]
* MAPK9 (105100625): mitogen-activated protein kinase 9 isoform X1 [K04440; EC 2.7.11.24]
* MAPK11 (105090355): mitogen-activated protein kinase 11 [K04441; EC 2.7.11.24]
* MAPK12 (105090356): mitogen-activated protein kinase 12 isoform X1 [K04441; EC 2.7.11.24]
* MAPK13 (105101337): mitogen-activated protein kinase 13 isoform X2 [K04441; EC 2.7.11.24]
* MAPK14 (105101338): mitogen-activated protein kinase 14 isoform X1 [K04441; EC 2.7.11.24]
* AKT2 (105093393): RAC-beta serine/threonine-protein kinase isoform X1 [K04456; EC 2.7.11.1]
* AKT3 (105099264): RAC-gamma serine/threonine-protein kinase isoform X3 [K04456; EC 2.7.11.1]
* AKT1 (105104845): RAC-alpha serine/threonine-protein kinase isoform X1 [K04456; EC 2.7.11.1]
* CSF2 (105090018): granulocyte-macrophage colony-stimulating factor [K05427]
* IL5 (105090101): interleukin-5 [K05428]
* IL4 (105090136): interleukin 4 precursor [K05430]
* IL13 (105090128): interleukin-13 isoform X2 [K05435]
* FYN (105099211): tyrosine-protein kinase Fyn isoform X3 [K05703; EC 2.7.10.2]
* VAV3 (105085620): guanine nucleotide exchange factor VAV3 isoform X1 [K05730]
* VAV1 (105087660): proto-oncogene vav [K05730]
* VAV2 (105102810): LOW QUALITY PROTEIN: guanine nucleotide exchange factor VAV2 [K05730]
* LYN (105097055): tyrosine-protein kinase Lyn isoform X1 [K05854; EC 2.7.10.2]
* 105105766: LOW QUALITY PROTEIN: tyrosine-protein kinase SYK [K05855; EC 2.7.10.2]
* SYK (105106413): tyrosine-protein kinase SYK isoform X1 [K05855; EC 2.7.10.2]
* 116149854: LOW QUALITY PROTEIN: tyrosine-protein kinase SYK-like [K05855; EC 2.7.10.2]
* PLCG2 (105089440): 1-phosphatidylinositol 4,5-bisphosphate phosphodiesterase gamma-2 isoform X1 [K05859; EC 3.1.4.11]
* PDPK1 (105099701): 3-phosphoinositide-dependent protein kinase 1 isoform X2 [K06276; EC 2.7.11.1]
* 105102978: uncharacterized protein LOC105102978 [K06856]
* 116151844: uncharacterized protein LOC116151844 [K06856]
* 116153639: immunoglobulin mu heavy chain-like [K06856]
* LCP2 (105089386): lymphocyte cytosolic protein 2 isoform X1 [K07361]
* LAT (105102785): linker for activation of T-cells family member 1 isoform X1 [K07362]
* BTK (105085487): tyrosine-protein kinase BTK [K07370; EC 2.7.10.2]
* KRAS (105100066): GTPase KRas isoform X1 [K07827]
* NRAS (105089630): GTPase NRas [K07828]
* RAC2 (105101582): ras-related C3 botulinum toxin substrate 2 isoform X1 [K07860]
* RAC3 (105102215): ras-related C3 botulinum toxin substrate 3 isoform X1 [K07861]
* FCER1G (105100105): high affinity immunoglobulin epsilon receptor subunit gamma [K07983]
* FCER1A (105086523): high affinity immunoglobulin epsilon receptor subunit alpha [K08089]
* MS4A2 (105094901): high affinity immunoglobulin epsilon receptor subunit beta [K08090]
* GAB2 (105097558): GRB2-associated-binding protein 2 [K08091]
* PLA2G4B (105096850): cytosolic phospholipase A2 beta isoform X2 [K16342; EC 3.1.1.4]
* PLA2G4A (105099290): cytosolic phospholipase A2 [K16342; EC 3.1.1.4]
* PLA2G4E (105101745): cytosolic phospholipase A2 epsilon isoform X1 [K16342; EC 3.1.1.4]
* PLA2G4F (105101759): cytosolic phospholipase A2 zeta isoform X1 [K16342; EC 3.1.1.4]
* PLA2G4D (105101760): cytosolic phospholipase A2 delta isoform X1 [K16342; EC 3.1.1.4]
* ALOX5AP (105086596): arachidonate 5-lipoxygenase-activating protein [K20735]

This pathway is Fc epsilon RI signaling pathway - Camelus dromedarius (Arabian camel).
KEGG pathway cdk04664
Class: Organismal Systems > Immune system
